Organism: Amycolatopsis marina. Proteins placed by automatic annotation (unreviewed entries).

Sub-pathway: FAD from FMN
Step 1 of 1: FAD synthase (EC 2.7.7.2); riboflavin kinase (EC 2.7.1.26). Genes: SAMN05216266_11933 (A0A1I1C574)
  FMN + ATP + H(+) = FAD + diphosphate [RHEA:17237]
  riboflavin + ATP = FMN + ADP + H(+) [RHEA:14357]

Pathway: FAD biosynthesis (cofactor biosynthesis) in Amycolatopsis marina.
